A KEGG organism pathway
Organism: Anatilimnocola aggregata (Prokaryotes > Bacteria > Planctomycetota > Anatilimnocola)
Projected from a reference pathway through KEGG orthologs, so not all of it need apply to this organism.

Genes
wcaJ_2 (ETAA8_64680): UDP-glucose:undecaprenyl-phosphate glucose-1-phosphate transferase [K03606; EC 2.7.8.31]
ETAA8_44970: WecA-like glycosyltransferase [K02851; EC 2.7.8.33, 2.7.8.35]
cysE (ETAA8_15200): Serine acetyltransferase [K00640; EC 2.3.1.30]
ETAA8_13030: Polysaccharide pyruvyl transferase [K13665]

The pathway described above: Exopolysaccharide biosynthesis - Anatilimnocola aggregata
KEGG pathway aagg00543
Class: Metabolism > Glycan biosynthesis and metabolism
